A KEGG organism pathway
Organism: Cebus imitator (Panamanian white-faced capuchin) (Eukaryotes > Animals > Mammals > Primates) (part 2 of 2)
The steps and any description are KEGG's general ones. This genome's genes are matched to them by orthology.

Genes
* MAX (108308255): protein max isoform X1 [K04453]
* AKT2 (108285792): RAC-beta serine/threonine-protein kinase isoform X1 [K04456; EC 2.7.11.1]
* AKT1 (108287186): RAC-alpha serine/threonine-protein kinase [K04456; EC 2.7.11.1]
* AKT3 (108306856): RAC-gamma serine/threonine-protein kinase isoform X1 [K04456; EC 2.7.11.1]
* MECOM (108285007): histone-lysine N-methyltransferase MECOM isoform X1 [K04462; EC 2.1.1.367]
* CHUK (108306378): inhibitor of nuclear factor kappa-B kinase subunit alpha [K04467; EC 2.7.11.10]
* NFKB2 (108306313): nuclear factor NF-kappa-B p100 subunit isoform X1 [K04469]
* RAD51 (108306155): DNA repair protein RAD51 homolog 1 [K04482]
* TCF7L1 (108295686): transcription factor 7-like 1 [K04490]
* 108311134: transcription factor 7-like 2 isoform X1 [K04491]
* LEF1 (108289579): lymphoid enhancer-binding factor 1 [K04492]
* CTBP1 (108311556): C-terminal-binding protein 1 isoform X1 [K04496; EC 1.1.1.428]
* CREBBP (108286559): CREB-binding protein isoform X1 [K04498; EC 2.3.1.48]
* EP300 (108290506): histone acetyltransferase p300 isoform X1 [K04498; EC 2.3.1.48]
* SMAD2 (108305119): mothers against decapentaplegic homolog 2 [K04500]
* SMAD4 (108305081): mothers against decapentaplegic homolog 4 [K04501]
* CCND1 (108294139): G1/S-specific cyclin-D1 [K04503]
* PPARD (108299765): peroxisome proliferator-activated receptor delta [K04504]
* 108296753: transforming protein RhoA [K04513]
* ROCK1 (108282896): rho-associated protein kinase 1 isoform X1 [K04514; EC 2.7.11.39]
* CAMK2D (108290441): calcium/calmodulin-dependent protein kinase type II subunit delta isoform X1 [K04515; EC 2.7.11.17]
* CAMK2B (108293811): calcium/calmodulin-dependent protein kinase type II subunit beta isoform X1 [K04515; EC 2.7.11.17]
* CAMK2A (108306397): calcium/calmodulin-dependent protein kinase type II subunit alpha isoform X1 [K04515; EC 2.7.11.17]
* 108313439: calcium/calmodulin-dependent protein kinase type II subunit delta-like [K04515; EC 2.7.11.17]
* 108318509: calcium/calmodulin-dependent protein kinase type II subunit gamma isoform X1 [K04515; EC 2.7.11.17]
* GNB1 (108313950): guanine nucleotide-binding protein G(I)/G(S)/G(T) subunit beta-1 [K04536]
* GNB2 (108307981): guanine nucleotide-binding protein G(I)/G(S)/G(T) subunit beta-2 [K04537]
* GNB4 (108287735): guanine nucleotide-binding protein subunit beta-4 isoform X1 [K04538]
* GNB5 (108286649): guanine nucleotide-binding protein subunit beta-5 isoform X1 [K04539]
* GNG3 (108286285): guanine nucleotide-binding protein G(I)/G(S)/G(O) subunit gamma-3 [K04540]
* GNG4 (108302840): guanine nucleotide-binding protein G(I)/G(S)/G(O) subunit gamma-4 [K04541]
* 108283402: guanine nucleotide-binding protein G(I)/G(S)/G(O) subunit gamma-5-like [K04542]
* GNG5 (108283470): guanine nucleotide-binding protein G(I)/G(S)/G(O) subunit gamma-5 [K04542]
* 108300171: guanine nucleotide-binding protein G(I)/G(S)/G(O) subunit gamma-5 [K04542]
* 108306599: guanine nucleotide-binding protein G(I)/G(S)/G(O) subunit gamma-5 [K04542]
* 119469394: guanine nucleotide-binding protein G(I)/G(S)/G(O) subunit gamma-5 [K04542]
* GNG7 (108288514): guanine nucleotide-binding protein G(I)/G(S)/G(O) subunit gamma-7 [K04543]
* GNG8 (108283826): guanine nucleotide-binding protein G(I)/G(S)/G(O) subunit gamma-8 [K04544]
* GNG11 (108301833): guanine nucleotide-binding protein G(I)/G(S)/G(O) subunit gamma-11 [K04546]
* GNG13 (108290889): guanine nucleotide-binding protein G(I)/G(S)/G(O) subunit gamma-13 [K04547]
* GNGT1 (108301831): guanine nucleotide-binding protein G(T) subunit gamma-T1 [K04548]
* GNGT2 (108312269): guanine nucleotide-binding protein G(I)/G(S)/G(O) subunit gamma-T2 [K04549]
* BCL2L1 (108293471): bcl-2-like protein 1 [K04570]
* GNAI3 (108283117): guanine nucleotide-binding protein G(i) subunit alpha [K04630]
* GNAI1 (108300346): guanine nucleotide-binding protein G(i) subunit alpha-1 isoform X1 [K04630]
* GNAI2 (108304747): guanine nucleotide-binding protein G(i) subunit alpha-2 [K04630]
* GNAS (108285919): guanine nucleotide-binding protein G(s) subunit alpha isoform X5 [K04632]
* 108285920: neuroendocrine secretory protein 55 [K04632]
* 108298696: LOW QUALITY PROTEIN: guanine nucleotide-binding protein G(s) subunit alpha-like [K04632]
* GNAQ (108314366): guanine nucleotide-binding protein G(q) subunit alpha [K04634]
* GNA11 (108288490): guanine nucleotide-binding protein subunit alpha-11 isoform X1 [K04635]
* GNA13 (108281659): guanine nucleotide-binding protein subunit alpha-13 isoform X1 [K04639]
* BMP4 (108289624): bone morphogenetic protein 4 isoform X1 [K04662]
* TGFBR1 (108303878): TGF-beta receptor type-1 isoform X1 [K04674; EC 2.7.11.30]
* SP1 (108284876): transcription factor Sp1 [K04684]
* 108316267: cyclin-dependent kinase inhibitor 2B [K04685]
* IFNG (108291791): interferon gamma [K04687]
* RPS6KB2 (108310354): ribosomal protein S6 kinase beta-2 [K04688; EC 2.7.11.1]
* RPS6KB1 (108312078): ribosomal protein S6 kinase beta-1 isoform X1 [K04688; EC 2.7.11.1]
* STAT3 (108289826): signal transducer and activator of transcription 3 isoform X1 [K04692]
* PIM1 (108299974): serine/threonine-protein kinase pim-1 [K04702; EC 2.7.11.1]
* CBL (108300640): E3 ubiquitin-protein ligase CBL isoform X2 [K04707; EC 2.3.2.27]
* XIAP (108281831): E3 ubiquitin-protein ligase XIAP isoform X1 [K04725; EC 2.3.2.27]
* BID (108294856): BH3-interacting domain death agonist [K04726]
* NFKBIA (108306065): NF-kappa-B inhibitor alpha [K04734]
* RELA (108310400): transcription factor p65 isoform X2 [K04735]
* IL3 (108307022): interleukin-3 [K04736]
* IL3RA (108296372): interleukin-3 receptor subunit alpha [K04737]
* CSF2RB (108289459): cytokine receptor common subunit beta isoform X3 [K04738]
* IL6R (108292449): interleukin-6 receptor subunit alpha isoform X1 [K05055]
* IL6ST (108317975): interleukin-6 receptor subunit beta isoform X1 [K05060]
* CSF3R (108290072): granulocyte colony-stimulating factor receptor isoform X1 [K05061]
* IL12RB1 (108284619): interleukin-12 receptor subunit beta-1 [K05063]
* IL12RB2 (108307107): interleukin-12 receptor subunit beta-2 isoform X1 [K05064]
* IL23R (108307131): interleukin-23 receptor [K05065]
* CSF2RA (108296380): granulocyte-macrophage colony-stimulating factor receptor subunit alpha [K05066]
* IL5RA (108288383): interleukin-5 receptor subunit alpha isoform X1 [K05067]
* IL2RA (108292344): interleukin-2 receptor subunit alpha [K05068]
* IL2RB (108289466): interleukin-2 receptor subunit beta isoform X2 [K05069]
* IL2RG (108294787): cytokine receptor common subunit gamma isoform X2 [K05070]
* IL4R (108308561): interleukin-4 receptor subunit alpha isoform X2 [K05071]
* IL7R (108317638): interleukin-7 receptor subunit alpha [K05072]
* IL15RA (108292343): interleukin-15 receptor subunit alpha isoform X1 [K05074]
* IL13RA1 (108291072): interleukin-13 receptor subunit alpha-1 [K05076]
* EPOR (108281988): erythropoietin receptor isoform X1 [K05079]
* ERBB2 (108281617): receptor tyrosine-protein kinase erbB-2 isoform X1 [K05083; EC 2.7.10.1]
* IGF1R (108294997): insulin-like growth factor 1 receptor [K05087; EC 2.7.10.1]
* PDGFRB (108306401): platelet-derived growth factor receptor beta [K05089; EC 2.7.10.1]
* CSF1R (108306404): macrophage colony-stimulating factor 1 receptor [K05090; EC 2.7.10.1]
* KIT (108312361): mast/stem cell growth factor receptor Kit isoform X1 [K05091; EC 2.7.10.1]
* FLT3 (108310422): receptor-type tyrosine-protein kinase FLT3 [K05092; EC 2.7.10.1]
* FGFR2 (108289213): fibroblast growth factor receptor 2 [K05093; EC 2.7.10.1]
* FGFR3 (108311571): fibroblast growth factor receptor 3 isoform X1 [K05094; EC 2.7.10.1]
* FGFR4 (108292150): fibroblast growth factor receptor 4 [K05095; EC 2.7.10.1]
* FLT4 (108296929): vascular endothelial growth factor receptor 3 isoform X1 [K05097; EC 2.7.10.1]
* MET (108308984): hepatocyte growth factor receptor isoform X1 [K05099; EC 2.7.10.1]
* ALK (108315971): ALK tyrosine kinase receptor isoform X1 [K05119; EC 2.7.10.1]
* RET (108296697): proto-oncogene tyrosine-protein kinase receptor Ret [K05126; EC 2.7.10.1]
* IFNAR1 (108302441): interferon alpha/beta receptor 1 [K05130]
* 108302508: interferon receptor 2 [K05131]
* IFNGR1 (108305706): interferon gamma receptor 1 isoform X1 [K05132]
* IFNGR2 (108302512): interferon gamma receptor 2 isoform X1 [K05133]
* IL6 (108303199): interleukin-6 isoform X1 [K05405]
* IL12A (108284144): interleukin-12 subunit alpha [K05406]
* IFNA21 (108296165): interferon alpha-21 [K05414]
* 108296167: interferon alpha-2-like [K05414]
* 108296168: interferon alpha-8-like [K05414]
* 108296180: interferon alpha-5-like [K05414]
* 108296181: interferon alpha-8-like [K05414]
* 108296183: interferon alpha-1/13 [K05414]
* 108296184: interferon alpha-8-like [K05414]
* IL12B (108285116): interleukin-12 subunit beta [K05425]
* IL23A (108309777): interleukin-23 subunit alpha [K05426]
* IL5 (108307172): interleukin-5 isoform X2 [K05428]
* IL2 (108297648): interleukin-2 [K05429]
* IL4 (108307166): interleukin-4 isoform X1 [K05430]
* IL7 (108299533): interleukin-7 [K05431]
* IL15 (108308514): interleukin-15 isoform X1 [K05433]
* IL13 (108307167): interleukin-13 isoform X1 [K05435]
* EPO (119472011): erythropoietin isoform X1 [K05437]
* VEGFA (108317142): vascular endothelial growth factor A isoform X1 [K05448]
* VEGFD (108291902): vascular endothelial growth factor D isoform X1 [K05449]
* VEGFC (108313703): vascular endothelial growth factor C isoform X1 [K05449]
* FLT3LG (108283938): fms-related tyrosine kinase 3 ligand isoform X3 [K05454]
* IGF1 (108294842): insulin-like growth factor I isoform X2 [K05459]
* HGF (108300342): hepatocyte growth factor isoform X2 [K05460]
* KITLG (108296237): kit ligand [K05461]
* LAMC1 (108301352): laminin subunit gamma-1 [K05635]
* LAMB1 (108316760): laminin subunit beta-1 [K05636]
* LAMA2 (108307784): laminin subunit alpha-2 [K05637]
* LAMA1 (108314822): laminin subunit alpha-1 [K05637]
* NFE2L2 (108307320): nuclear factor erythroid 2-related factor 2 isoform X1 [K05638]
* CDH1 (108311694): cadherin-1 [K05689]
* CTNNA1 (108284246): catenin alpha-1 isoform X1 [K05691]
* CTNNA3 (108285093): catenin alpha-3 isoform X1 [K05691]
* CTNNA2 (108310033): catenin alpha-2 isoform X2 [K05691]
* FN1 (108308919): fibronectin isoform X1 [K05717]
* ITGB1 (108309195): integrin beta-1 isoform X1 [K05719]
* PTK2 (108284810): focal adhesion kinase 1 isoform X11 [K05725; EC 2.7.10.2]
* PLCB1 (108300913): 1-phosphatidylinositol 4,5-bisphosphate phosphodiesterase beta-1 isoform X1 [K05858; EC 3.1.4.11]
* PLCB4 (108300966): 1-phosphatidylinositol 4,5-bisphosphate phosphodiesterase beta-4 isoform X2 [K05858; EC 3.1.4.11]
* PLCB2 (108306142): 1-phosphatidylinositol 4,5-bisphosphate phosphodiesterase beta-2 isoform X1 [K05858; EC 3.1.4.11]
* PLCB3 (108310295): 1-phosphatidylinositol 4,5-bisphosphate phosphodiesterase beta-3 isoform X1 [K05858; EC 3.1.4.11]
* PLCG2 (108313460): 1-phosphatidylinositol 4,5-bisphosphate phosphodiesterase gamma-2 isoform X1 [K05859; EC 3.1.4.11]
* DLL3 (108285717): delta [K06051]
* DLL1 (108295245): delta [K06051]
* DLL4 (108306169): delta [K06051]
* JAG1 (108300950): protein jagged-1 isoform X1 [K06052]
* HES1 (108302925): transcription factor HES-1 [K06054]
* HES5 (108313966): transcription factor HES-5 [K06055]
* HDAC1 (108303947): histone deacetylase 1 [K06067; EC 3.5.1.98]
* HDAC2 (108306044): histone deacetylase 2 [K06067; EC 3.5.1.98]
* PTCH1 (108317034): patched 1 [K06225]
* SMO (108318483): smoothened [K06226]
* SUFU (108306259): suppressor of fused [K06229]
* GLI3 (108292871): zinc finger protein GLI3 [K06230]
* HHIP (108308657): hedgehog interacting protein [K06231]
* COL4A2 (108284882): collagen alpha-2(IV) chain [K06237]
* COL4A1 (108284888): collagen alpha-1(IV) chain [K06237]
* COL4A4 (108304798): collagen alpha-4(IV) chain isoform X1 [K06237]
* 108304799: collagen alpha-3(IV) chain isoform X1 [K06237]
* COL4A6 (108316552): collagen alpha-6(IV) chain isoform X1 [K06237]
* COL4A5 (108316553): collagen alpha-5(IV) chain isoform X1 [K06237]
* LAMA3 (108282567): laminin subunit alpha-3 isoform X3 [K06240]
* LAMA5 (108285951): laminin subunit alpha-5 isoform X1 [K06240]
* LAMA4 (108289721): laminin subunit alpha-4 isoform X1 [K06241]
* LAMB2 (108287982): laminin subunit beta-2 [K06243]
* LAMB3 (108302115): laminin subunit beta-3 [K06244]
* LAMB4 (108316764): laminin subunit beta-4 isoform X1 [K06245]
* LAMC2 (108301356): laminin subunit gamma-2 [K06246]
* LAMC3 (108283047): laminin subunit gamma-3 [K06247]
* ITGA2B (108294289): integrin alpha-IIb [K06476]
* ITGA2 (108307754): integrin alpha-2 isoform X1 [K06481]
* ITGA3 (108312284): integrin alpha-3 isoform X1 [K06482]
* ITGA6 (108310980): integrin alpha-6 isoform X1 [K06485]
* ITGAV (108315634): integrin alpha-V [K06487]
* RB1 (108309540): retinoblastoma-associated protein isoform X1 [K06618]
* ABL1 (108282994): tyrosine-protein kinase ABL1 isoform X1 [K06619; EC 2.7.10.2]
* E2F3 (108314944): transcription factor E2F3 isoform X3 [K06620]
* CDKN2A (108316279): cyclin-dependent kinase inhibitor 2A isoform X2 [K06621]
* CDKN1B (108304025): cyclin-dependent kinase inhibitor 1B [K06624]
* CDKN1A (108299987): cyclin-dependent kinase inhibitor 1 [K06625]
* CCNE1 (108283527): G1/S-specific cyclin-E1 isoform X1 [K06626]
* 108301073: G1/S-specific cyclin-E1-like [K06626]
* CCNE2 (108310921): G1/S-specific cyclin-E2 [K06626]
* CCNA2 (108281889): cyclin-A2 [K06627]
* CCNA1 (108310820): cyclin-A1 [K06627]
* MDM2 (108300229): E3 ubiquitin-protein ligase Mdm2 isoform X1 [K06643; EC 2.3.2.27]
* DCC (108284411): deleted in colorectal carcinoma [K06765]
* FOXO1 (108313887): forkhead box protein O1 [K07201]
* MTOR (108285700): serine/threonine-protein kinase mTOR [K07203; EC 2.7.11.1]
* IKBKB (108316185): inhibitor of nuclear factor kappa-B kinase subunit beta isoform X1 [K07209; EC 2.7.11.10]
* IKBKG (108298093): NF-kappa-B essential modulator isoform X1 [K07210]
* SLC2A1 (108313370): solute carrier family 2, facilitated glucose transporter member 1 [K07299]
* ARHGEF12 (108300657): rho guanine nucleotide exchange factor 12 isoform X1 [K07532]
* GNB3 (108295005): guanine nucleotide-binding protein G(I)/G(S)/G(T) subunit beta-3 [K07825]
* GNG2 (108291940): guanine nucleotide-binding protein G(I)/G(S)/G(O) subunit gamma-2 [K07826]
* KRAS (108300272): GTPase KRas isoform X2 [K07827]
* 108289201: GTPase NRas-like [K07828]
* NRAS (108301162): GTPase NRas isoform X2 [K07828]
* RALA (108287637): Ras-related protein Ral-A [K07834]
* RALB (108283736): Ras-related protein Ral-B [K07835]
* 108301868: Ras-related protein Ral-B [K07835]
* RAC2 (108289469): ras-related C3 botulinum toxin substrate 2 [K07860]
* RAC3 (108301641): ras-related C3 botulinum toxin substrate 3 isoform X1 [K07861]
* RASSF5 (108301899): ras association domain-containing protein 5 isoform X1 [K08015]
* ADCY1 (108301433): adenylate cyclase type 1 [K08041; EC 4.6.1.1]
* ADCY2 (108281387): adenylate cyclase type 2 [K08042; EC 4.6.1.1]
* ADCY3 (108303190): adenylate cyclase type 3 isoform X1 [K08043; EC 4.6.1.1]
* ADCY4 (108297937): adenylate cyclase type 4 isoform X2 [K08044; EC 4.6.1.1]
* ADCY5 (108288965): adenylate cyclase type 5 isoform X1 [K08045; EC 4.6.1.1]
* ADCY6 (108316024): LOW QUALITY PROTEIN: adenylate cyclase type 6 [K08046; EC 4.6.1.1]
* ADCY7 (108305477): adenylate cyclase type 7 [K08047; EC 4.6.1.1]
* ADCY8 (108283815): adenylate cyclase type 8 isoform X1 [K08048; EC 4.6.1.1]
* ADCY9 (108286553): adenylate cyclase type 9 isoform X1 [K08049; EC 4.6.1.1]
* HIF1A (108308213): hypoxia-inducible factor 1-alpha isoform X1 [K08268]
* RUNX1 (108302545): runt-related transcription factor 1 isoform X1 [K08367]
* LPAR5 (108316332): lysophosphatidic acid receptor 5 [K08390]
* RXRA (108292290): retinoic acid receptor RXR-alpha isoform X1 [K08524]
* 108304340: retinoid X receptor alpha [K08524]
* RXRB (108300058): retinoic acid receptor RXR-beta isoform X1 [K08525]
* RXRG (108308292): retinoic acid receptor RXR-gamma [K08526]
* RARA (108281518): retinoic acid receptor alpha isoform X1 [K08527]
* RARB (108287681): retinoic acid receptor beta [K08528]
* PPARG (108284639): peroxisome proliferator-activated receptor gamma isoform X1 [K08530]
* ESR1 (108310528): estrogen receptor alpha [K08550]
* ESR2 (108308236): estrogen receptor beta [K08551]
* AR (108297549): androgen receptor [K08557]
* 108281839: baculoviral IAP repeat-containing protein 5 [K08731]
* BIRC5 (108301749): baculoviral IAP repeat-containing protein 5 [K08731]
* RALGDS (108295416): ral guanine nucleotide dissociation stimulator [K08732]
* APPL1 (108303557): DCC-interacting protein 13-alpha [K08733]
* MLH1 (108289128): DNA mismatch repair protein Mlh1 isoform X1 [K08734]
* MSH2 (108317830): DNA mismatch repair protein Msh2 [K08735]
* MSH3 (108288546): DNA mismatch repair protein Msh3 isoform X1 [K08736]
* MSH6 (108317818): DNA mismatch repair protein Msh6 [K08737]
* 108281951: cytochrome c [K08738]
* 108288191: cytochrome c [K08738]
* 108288636: cytochrome c [K08738]
* 108290168: cytochrome c [K08738]
* 108290453: cytochrome c [K08738]
* 108293847: cytochrome c [K08738]
* 108299683: cytochrome c [K08738]
* 108303234: cytochrome c [K08738]
* 108304381: cytochrome c [K08738]
* 108305303: cytochrome c [K08738]
* 108305848: cytochrome c [K08738]
* 108306377: cytochrome c [K08738]
* 108307291: cytochrome c [K08738]
* 108311641: cytochrome c [K08738]
* 108313879: cytochrome c [K08738]
* RALBP1 (108314841): RalA-binding protein 1 [K08773]
* TGFA (108299641): protransforming growth factor alpha isoform X1 [K08774]
* BRCA2 (108310783): breast cancer type 2 susceptibility protein [K08775]
* DAPK3 (108288457): death-associated protein kinase 3 [K08803; EC 2.7.11.1]
* DAPK2 (108288917): death-associated protein kinase 2 isoform X1 [K08803; EC 2.7.11.1]
* DAPK1 (108316991): death-associated protein kinase 1 [K08803; EC 2.7.11.1]
* PIM2 (108300908): serine/threonine-protein kinase pim-2 [K08806; EC 2.7.11.1]
* ARAF (108295532): serine/threonine-protein kinase A-Raf isoform X1 [K08845; EC 2.7.11.1]
* BCR (108296887): breakpoint cluster region protein [K08878; EC 2.7.11.1]
* CEBPA (108286404): CCAAT/enhancer-binding protein alpha [K09055]
* HEYL (108288856): hairy/enhancer-of-split related with YRPW motif-like protein isoform X1 [K09091]
* HEY1 (108299527): hairy/enhancer-of-split related with YRPW motif protein 1 isoform X1 [K09091]
* HEY2 (108307848): hairy/enhancer-of-split related with YRPW motif protein 2 isoform X1 [K09091]
* EPAS1 (108292081): hypoxia-inducible factor 2 alpha [K09095]
* ARNT (108316464): aryl hydrocarbon receptor nuclear translocator isoform X1 [K09097]
* NCOA1 (108303105): nuclear receptor coactivator 1 isoform X1 [K09101; EC 2.3.1.48]
* CCDC6 (108313756): coiled-coil domain-containing protein 6 [K09288]
* NCOA4 (108286701): nuclear receptor coactivator 4 [K09289]
* TPM3 (108292440): tropomyosin alpha-3 chain isoform X2 [K09290]
* 108307695: tropomyosin alpha-3 chain-like isoform X1 [K09290]
* TPR (108301376): nucleoprotein TPR [K09291]
* TFG (108298398): protein TFG [K09292]
* PAX8 (108318629): paired box protein Pax-8 isoform X1 [K09293]
* NKX3-1 (108318581): homeobox protein Nkx-3.1 [K09348]
* E2F2 (108308638): transcription factor E2F2 [K09389]
* SPI1 (108304844): transcription factor PU.1 isoform X1 [K09438]
* MITF (108314073): microphthalmia-associated transcription factor isoform X1 [K09455]
* HSP90B1 (108312418): endoplasmin [K09487]
* EGLN2 (108285771): prolyl hydroxylase EGLN2 isoform X1 [K09592; EC 1.14.11.29]
* EGLN1 (108302803): egl nine homolog 1 isoform X1 [K09592; EC 1.14.11.29]
* EGLN3 (108303031): prolyl hydroxylase EGLN3 isoform X1 [K09592; EC 1.14.11.29]
* AGT (108302783): angiotensinogen isoform X1 [K09821]
* TRAF4 (108313656): TNF receptor-associated factor 4 [K09848]
* TRAF5 (108302141): TNF receptor-associated factor 5 isoform X4 [K09849]
* RASSF1 (108317355): Ras association domain-containing protein 1 [K09850]
* CXCL8 (108292201): interleukin-8 [K10030]
* CXCL12 (108293223): stromal cell-derived factor 1 isoform X1 [K10031]
* RUNX1T1 (108310889): LOW QUALITY PROTEIN: protein CBFA2T1 [K10053]
* PML (108317496): protein PML isoform X1 [K10054; EC 2.3.2.-]
* ZBTB16 (108300527): zinc finger and BTB domain-containing protein 16 [K10055]
* JUP (108289851): junction plakoglobin [K10056]
* PMAIP1 (108304579): phorbol-12-myristate-13-acetate-induced protein 1 [K10131]
* BBC3 (108283840): bcl-2-binding component 3 isoform X1 [K10132]
* DDB2 (108304850): DNA damage-binding protein 2 isoform X1 [K10140]
* CCND2 (108316314): G1/S-specific cyclin-D2 [K10151]
* CCND3 (108317085): G1/S-specific cyclin-D3 isoform X1 [K10152]
* KEAP1 (108283686): kelch-like ECH-associated protein 1 [K10456]
* ZBTB17 (108287007): zinc finger and BTB domain-containing protein 17 isoform X2 [K10500]
* PTCH2 (108312736): patched 2 [K11101]
* TERT (108294169): telomerase reverse transcriptase [K11126; EC 2.7.7.49]
* JAK1 (108313230): tyrosine-protein kinase JAK1 [K11217; EC 2.7.10.2]
* JAK3 (108284528): tyrosine-protein kinase JAK3 isoform X1 [K11218; EC 2.7.10.2]
* STAT1 (108284049): signal transducer and activator of transcription 1-alpha/beta [K11220]
* STAT2 (108309779): signal transducer and activator of transcription 2 isoform X1 [K11221]
* STAT4 (108284047): signal transducer and activator of transcription 4 isoform X1 [K11222]
* STAT5A (108289825): signal transducer and activator of transcription 5A [K11223]
* 108289827: signal transducer and activator of transcription 5B isoform X1 [K11224]
* STAT6 (108309713): signal transducer and activator of transcription 6 [K11225]
* NCOA3 (108313072): nuclear receptor coactivator 3 isoform X1 [K11256; EC 2.3.1.48]
* PTGS2 (108301379): prostaglandin G/H synthase 2 [K11987; EC 1.14.99.1]
* SHH (108296988): sonic hedgehog protein [K11988]
* ARHGEF1 (108285727): rho guanine nucleotide exchange factor 1 isoform X6 [K12330]
* ARHGEF11 (108290261): Rho guanine nucleotide exchange factor 11 [K12331]
* RASGRP2 (108310283): RAS guanyl-releasing protein 2 [K12361]
* RASGRP3 (108308850): RAS guanyl-releasing protein 3 [K12362]
* RASGRP4 (108287890): RAS guanyl-releasing protein 4 [K12363]
* NOS2 (108296912): nitric oxide synthase, inducible [K13241; EC 1.14.13.39]
* TGFB1 (108285710): transforming growth factor beta-1 proprotein [K13375]
* TGFB2 (108302657): transforming growth factor beta-2 proprotein isoform X1 [K13376]
* TGFB3 (108304431): transforming growth factor beta-3 proprotein isoform X1 [K13377]
* IGF2 (108288725): insulin-like growth factor II isoform X1 [K13769]
* BAK1 (108300037): bcl-2 homologous antagonist/killer [K14021]
* EML4 (108315516): echinoderm microtubule-associated protein-like 4 isoform X1 [K15420]
* ARNT2 (108289673): aryl hydrocarbon receptor nuclear translocator 2 isoform X1 [K15589]
* BIRC3 (108307639): baculoviral IAP repeat-containing protein 3 isoform X1 [K16060]
* BIRC2 (108315419): baculoviral IAP repeat-containing protein 2 isoform X1 [K16060]
* BIRC7 (108294002): baculoviral IAP repeat-containing protein 7 isoform X2 [K16061]
* BCL2L11 (108318653): bcl-2-like protein 11 isoform X1 [K16341]
* EDN1 (108302926): endothelin-1 [K16366]
* GLI1 (108309725): zinc finger protein GLI1 [K16797]
* GLI2 (108294274): zinc finger protein GLI2 [K16798]
* VEGFB (108310311): vascular endothelial growth factor B isoform X1 [K16858]
* PGF (108304451): placenta growth factor isoform X1 [K16859]
* PDGFB (108315299): platelet-derived growth factor subunit B isoform X1 [K17386]
* ROCK2 (108301473): rho-associated protein kinase 2 [K17388; EC 2.7.11.39]
* E2F1 (108292968): transcription factor E2F1 [K17454]
* FGF1 (108307097): fibroblast growth factor 1 isoform X1 [K18496]
* FGF2 (108304180): fibroblast growth factor 2 [K18497]
* KIF7 (108295340): kinesin-like protein KIF7 isoform X1 [K18806]
* PLEKHG5 (108282378): pleckstrin homology domain-containing family G member 5 [K19464]
* PRKCB (108308532): protein kinase C beta type isoform X1 [K19662; EC 2.7.11.13]
* PRKCG (108282129): protein kinase C gamma type [K19663; EC 2.7.11.13]
* 108299168: neurogenic locus notch homolog protein 2-like [K20994]
* NOTCH3 (108296607): neurogenic locus notch homolog protein 3 isoform X1 [K20995]
* NOTCH4 (108300104): neurogenic locus notch homolog protein 4 isoform X1 [K20996]
* BMP2 (108300970): bone morphogenetic protein 2 [K21283]
* JAG2 (108287201): jagged-2 [K21635]
* TXNRD2 (108291624): thioredoxin reductase 2, mitochondrial isoform X1 [K22182; EC 1.8.1.9]
* TXNRD3 (108294195): thioredoxin reductase 3 [K22182; EC 1.8.1.9]
* TXNRD1 (108312501): thioredoxin reductase 1, cytoplasmic isoform X1 [K22182; EC 1.8.1.9]
* FGF23 (108316317): fibroblast growth factor 23 [K22428]
* FGF21 (108283895): fibroblast growth factor 21 [K22429]
* FGF19 (108294129): fibroblast growth factor 19 [K22603]
* SMAD3 (108282687): mothers against decapentaplegic homolog 3 [K23605]
* GSTP1 (108310189): glutathione S-transferase P [K23790; EC 2.5.1.18]

Name of this pathway: Pathways in cancer - Cebus imitator (Panamanian white-faced capuchin)
KEGG pathway cimi05200
